Phosphotransferase system (PTS) - Solicola gregarius
KEGG pathway sgrg02060
Organism: Solicola gregarius (Prokaryotes > Bacteria > Actinomycetota > Solicola)
Genes are placed on KEGG's reference pathway by orthology. The organism may not use every step.
Class: Environmental Information Processing > Membrane transport

The phosphoenolpyruvate (PEP)-dependent phosphotransferase system (PTS) is a major mechanism used by bacteria for uptake of carbohydrates, particularly hexoses, hexitols, and disaccharides, where the source of energy is from PEP. The PTS consists of two general components, enzyme I (EI) and histidine phosphocarrier protein (HPr), and of membrane-bound sugar specific permeases (enzymes II). Each enzyme II (EII) complex consists of one or two hydrophobic integral membrane domains (domains C and D) and two hydrophilic domains (domains A and B). EII complexes may exist as distinct proteins or as a single multidomain protein. The PTS catalyzes the uptake of carbohydrates and their conversion into their respective phosphoesters during transport. There are four successive phosphoryl transfers in the PTS. Initial autophosphorylation of EI, using PEP as a substrate, is followed by transfer of the phosphoryl group from EI to HPr. EIIA catalyzes the self-phosphoryl transfer from HPr after which the phosphoryl group is transferred to histidine or cysteine residues of EIIB. The sugar is transported through the membrane-bound EIIC and is phosphorylated by the appropriate sugar-specific EIIB.

Interactions and regulation (reference wiring, genes placed by orthology):
- L0C25_19540 [ptsI] activates L0C25_19545 [ptsH] by phosphorylation.

Genes:
- L0C25_19540: PEP-utilizing enzyme [K08483; EC 2.7.3.9]
- L0C25_19545: HPr family phosphocarrier protein [K02784]
